One subsystem of EMBL GEMs Streptomyces thermoautotrophicus UBT1, a genome-scale metabolic model of Streptomyces thermoautotrophicus UBT1: 4 reactions and 5 genes.
The model file names no subsystems; reactions are grouped by the subsystem or pathway that their identifiers have in BiGG, VMH, KEGG or MetaCyc, so a group may be only a fragment of its pathway.

reaction | equation | compartment | EC | gene rule | PMID
2-oxoglutarate synthase (rev) | 2-Oxoglutarate + CoA + H+ + Oxidized ferredoxin => CO2 + Succinyl-CoA + Reduced ferredoxin | cytosol | 1.2.7.3 | - | -
Pyruvate carboxylase | ATP + Bicarbonate + Pyruvate => ADP + H+ + Oxaloacetate + Phosphate | cytosol | 6.4.1.1 | WP_066884732.1 or WP_066888121.1 or WP_067069231.1 | -
Pyruvate dehydrogenase (dihydrolipoamide dehydrogenase) reversible | NAD+ + Dihydrolipoamide => H+ + NADH + Lipoamide | cytosol | 1.8.1.4 | WP_066889460.1 and WP_066890960.1 | -
Oxoglutarate dehydrogenase (lipoamide) | 2-Oxoglutarate + H+ + Lipoamide <=> CO2 + S Succinyldihydrolipoamide | cytosol | 1.2.4.2 | - | -

Subsystem: TCA cycle